Organism: Haematobacter genomosp. 1. Proteins placed by automatic annotation (unreviewed entries).

Member: dTDP-4-dehydrorhamnose 3,5-epimerase (EC 5.1.3.13). Genes: rfbC (CDV49_15455, A0A212A8F3)
  dTDP-4-dehydro-6-deoxy-alpha-D-glucose = dTDP-4-dehydro-beta-L-rhamnose [RHEA:16969]
Member: dTDP-4-dehydrorhamnose reductase (EC 1.1.1.133). Genes: rfbD (CDV49_15445, A0A212A891)
  dTDP-beta-L-rhamnose + NADP(+) = dTDP-4-dehydro-beta-L-rhamnose + NADPH + H(+) [RHEA:21796]

Pathway: dTDP-L-rhamnose biosynthesis (carbohydrate biosynthesis) in Haematobacter genomosp. 1.
